# IL1B
Organism: Ovis aries
Protein name: Interleukin-1 beta

Receptors in cell-cell communication lists:
IL1R1: listed by ConnectomeDB2025; inferred from the human pair; PMID 9062193, 9820540
IL1R2: listed by ConnectomeDB2025; inferred from the human pair; PMID 7878046
IL1RAP: listed by ConnectomeDB2025; inferred from the human pair; PMID 11418113, 9820540
ITGA5: listed by ConnectomeDB2025; inferred from the human pair; PMID 29030430
ITGAV: listed by ConnectomeDB2025; inferred from the human pair; PMID 29030430
ITGB1 (Integrin beta-1): listed by ConnectomeDB2025; inferred from the human pair; PMID 29030430
ITGB3: listed by ConnectomeDB2025; inferred from the human pair; PMID 29030430